Pectin degradation in Guptibacillus hwajinpoensis

Class: Glycan metabolism. Proteins placed by automatic annotation (unreviewed entries).

Sub-pathway: 2-dehydro-3-deoxy-D-gluconate from pectin
Step 4 of 5: 5-dehydro-4-deoxy-D-glucuronate isomerase (EC 5.3.1.17). Genes: kduI (AB986_03085, A0A0J6CPX6)
  5-dehydro-4-deoxy-D-glucuronate = 3-deoxy-D-glycero-2,5-hexodiulosonate [RHEA:23896]
